One subsystem of AGORA2 Staphylococcus aureus subsp aureus MSHR1132, a genome-scale metabolic model of Staphylococcus aureus subsp aureus MSHR1132, version 2.01: 7 reactions and 9 genes.

- L-alanine + H2O + NAD+ => H+ + NADH + Ammonium + Pyruvate in the cytosol. L-alanine dehydrogenase (EC 1.4.1.1), encoded by 985002.3.1290.peg or 985002.3.1570.peg.
- L-alanine <=> D-alanine in the cytosol. Alanine Racemase (EC 5.1.1.1), encoded by 985002.3.1905.peg.
- 2 D-alanine + ATP => ADP + D-Alanyl-D-alanine + H+ + phosphate in the cytosol. D-alanine--D-alanine ligase (EC 6.3.2.4), no gene assigned.
- L-asparagine + H2O => L-aspartate + Ammonium in the cytosol. L-Asparagine Amidohydrolase / Cyanoamino Acid Metabolism / Nitrogen Metabolism Ec:3.5.1.1 Ec:3.5.1.38, encoded by 985002.3.1326_15.peg.
- L-aspartate + ATP + L-citrulline => AMP + N(omega)-(L-Arginino)succinate + H+ + Diphosphate in the cytosol. Argininosuccinate Synthase (EC 6.3.4.5), encoded by 985002.3.820_23.peg.
- N(omega)-(L-Arginino)succinate <=> L-arginine + Fumarate in the cytosol. Argininosuccinate Lyase (EC 4.3.2.1), encoded by 985002.3.1766_25.peg or 985002.3.819_26.peg.
- 2-Oxoglutarate + L-aspartate <=> L-glutamate + Oxaloacetate in the cytosol. Aspartate Transaminase (EC 2.6.1.1), encoded by 985002.3.1792.peg or 985002.3.86.peg.

Genes: 985002.3.1290.peg, 985002.3.1570.peg, 985002.3.1905.peg, 985002.3.1766_25.peg, 985002.3.819_26.peg, 985002.3.820_23.peg, 985002.3.1792.peg, 985002.3.86.peg, 985002.3.1326_15.peg

Subsystem: Alanine and aspartate metabolism